Organism: Paraglaciecola psychrophila 170, genome GCF_000347635.1 (Gammaproteobacteria); 1 of 12 orthologous groups of one pathway present.

- TadD, Flp/Tad pilus assembly pilotin TadD, contains TPR repeats (COG5010): C427_RS01610 (WP_007643980.1, 922 aa), C427_RS08890 (WP_007643304.1, 452 aa), C427_RS12270 (WP_007635688.1, 485 aa), C427_RS17645 (WP_007643700.1, 917 aa), C427_RS21595 (WP_015431326.1, 196 aa)
Not found in this genome: CpaA (COG4960), CpaB (COG3745), CpaC (COG4964), CpaE (COG4963), CpaF (COG4962), Flp (COG3847), RcpB (COG6008), TadB (COG4965), TadC (COG2064), TadE (COG4961), TadF (COG6007)

Pathway or system: Flp/Tad pili.
